Pathway: Lipopolysaccharide biosynthesis - Anaeromyxobacter sp. Fw109-5
KEGG pathway afw00540
Organism: Anaeromyxobacter sp. Fw109-5 (Prokaryotes > Bacteria > Myxococcota > Anaeromyxobacter)
Derived from the reference map by orthology, which does not show that the pathway is active here.
Class: Metabolism > Glycan biosynthesis and metabolism

KDO2-lipid A biosynthesis, Raetz pathway, LpxL-LpxM type (module M00060, partly present):
(1) UDP-N-acetyl-alpha-D-glucosamine => UDP-3-O-(3-hydroxytetradecanoyl)-N-acetylglucosamine. (3R)-3-Hydroxytetradecanoyl-[acyl-carrier protein] + UDP-N-acetyl-alpha-D-glucosamine <=> Acyl-carrier protein + UDP-3-O-(3-hydroxytetradecanoyl)-N-acetylglucosamine (R04567, EC 2.3.1.129). Catalysed by UDP-N-acetylglucosamine acyltransferase: Anae109_1124.
(2) UDP-3-O-(3-hydroxytetradecanoyl)-N-acetylglucosamine => UDP-3-O-(3-hydroxytetradecanoyl)-D-glucosamine. UDP-3-O-(3-hydroxytetradecanoyl)-N-acetylglucosamine + H2O <=> UDP-3-O-(3-hydroxytetradecanoyl)-D-glucosamine + Acetate (R04587, EC 3.5.1.108). Catalysed by UDP-3-O-[3-hydroxymyristoyl] N-acetylglucosamine deacetylase: Anae109_1001.
(3) UDP-3-O-(3-hydroxytetradecanoyl)-D-glucosamine => UDP-2,3-bis(3-hydroxytetradecanoyl)glucosamine. UDP-3-O-(3-hydroxytetradecanoyl)-D-glucosamine + (3R)-3-Hydroxytetradecanoyl-[acyl-carrier protein] <=> UDP-2,3-bis(3-hydroxytetradecanoyl)glucosamine + Acyl-carrier protein (R04550, EC 2.3.1.191). Catalysed by UDP-3-O-[3-hydroxymyristoyl] glucosamine N-acyltransferase: Anae109_1122.
(4) UDP-2,3-bis(3-hydroxytetradecanoyl)glucosamine => Lipid X. UDP-2,3-bis(3-hydroxytetradecanoyl)glucosamine + H2O <=> UMP + Lipid X (R04549, EC 3.6.1.54). Catalysed by UDP-2,3-diacylglucosamine hydrolase: Anae109_1125.
(5) UDP-2,3-bis(3-hydroxytetradecanoyl)glucosamine + Lipid X => Lipid A disaccharide. UDP-2,3-bis(3-hydroxytetradecanoyl)glucosamine + Lipid X <=> UDP + Lipid A disaccharide (R04606, EC 2.4.1.182). Catalysed by lipid-A-disaccharide synthase: Anae109_2589.
(6) Lipid A disaccharide => 2,3,2'3'-Tetrakis(3-hydroxytetradecanoyl)-D-glucosaminyl-1,6-beta-D-glucosamine 1,4'-bisphosphate. ATP + Lipid A disaccharide <=> ADP + 2,3,2'3'-Tetrakis(3-hydroxytetradecanoyl)-D-glucosaminyl-1,6-beta-D-glucosamine 1,4'-bisphosphate (R04657, EC 2.7.1.130). Catalysed by tetraacyldisaccharide 4'-kinase: Anae109_2580.
(7) 2,3,2'3'-Tetrakis(3-hydroxytetradecanoyl)-D-glucosaminyl-1,6-beta-D-glucosamine 1,4'-bisphosphate => 3-Deoxy-D-manno-octulosonyl-lipid IV(A). 2,3,2'3'-Tetrakis(3-hydroxytetradecanoyl)-D-glucosaminyl-1,6-beta-D-glucosamine 1,4'-bisphosphate + CMP-3-deoxy-D-manno-octulosonate <=> 3-Deoxy-D-manno-octulosonyl-lipid IV(A) + CMP (R04658, EC 2.4.99.12). Catalysed by 3-deoxy-D-manno-octulosonic-acid transferase: Anae109_2582.
(8) 3-Deoxy-D-manno-octulosonyl-lipid IV(A) => KDO2-lipid IVA. 3-Deoxy-D-manno-octulosonyl-lipid IV(A) + CMP-3-deoxy-D-manno-octulosonate <=> KDO2-lipid IVA + CMP (R05074, EC 2.4.99.13). Catalysed by 3-deoxy-D-manno-octulosonic-acid transferase: Anae109_2582.
(9) KDO2-lipid IVA => Lauroyl-KDO2-lipid IV(A). Reaction R05146. No gene is listed for this step.
(10) Lauroyl-KDO2-lipid IV(A) => KDO2-lipid A. Reaction R05075. No gene is listed for this step.

Further reactions:
3-Deoxy-D-manno-octulosonyl-lipid IV(A) + CMP-3-deoxy-D-manno-octulosonate <=> Di[3-deoxy-D-manno-octulosonyl]-lipid IV(A) + CMP (R06285, EC 2.4.99.13). Catalysed by 3-deoxy-D-manno-octulosonic-acid transferase: Anae109_2582.

Other genes on the map:
Anae109_2579: lipid
Anae109_4089: lipid
Anae109_2581: lipopolysaccharide heptosyltransferase II [K02843; EC 2.4.99.24]
